Succinyl-CoA degradation in Operophtera brumata

Class: Ketone metabolism. Proteins placed by automatic annotation (unreviewed entries).

Other members. Genes: OBRU01_18701 (A0A0L7KUZ3)
